One subsystem of Gut microbiome atlas model msp_0753, a genome-scale metabolic model of unclassified Muribaculaceae (metagenomic species pangenome msp_0753): 9 reactions.
The model file names no subsystems; reactions are grouped by the subsystem or pathway that their identifiers have in BiGG, VMH, KEGG or MetaCyc, so a group may be only a fragment of its pathway.

1. Butanoyl-CoA:orthophosphate butanoyltransferase, EC 2.3.1.19
   Phosphate + H+ + Butyryl-CoA ⇌ CoA + Butanoylphosphate  (cytosol)

2. ATP:butyrate 1-phosphotransferase, EC 2.7.2.7
   ADP + Butanoylphosphate → ATP + H+ + Butyrate  (cytosol)

3. 4-Hydroxybutanoate:NAD+ oxidoreductase, EC 1.1.1.61
   NADH + H+ + 4-Oxobutanoate → NAD + 4-Hydroxybutanoate  (cytosol)

4. acetyl-CoA: 4-hydroxybutanoate CoA transferase, EC 2.8.3.-
   Acetyl-CoA + 4-Hydroxybutanoate ⇌ Acetate + 4-Hydroxybutyryl-CoA  (cytosol)

5. 4-hydroxybutyryl-CoA dehydratase, EC 4.2.1.120
   4-Hydroxybutyryl-CoA ⇌ H2O + 3-Butenoyl-CoA  (cytosol)

6. Vinylacetyl-CoA delta3-delta2-isomerase, EC 5.3.3.3
   3-Butenoyl-CoA ⇌ Crotonyl-CoA  (cytosol)

7. (R,R)-Butane-2,3-diol:NAD+ oxidoreductase, EC 1.1.1.4
   NAD + BDOH ⇌ NADH + H+ + ACTN  (cytosol)

8. (S,S)-Butane-2,3-diol:NAD+ oxidoreductase, EC 1.1.1.76
   NADH + H+ + ACTN → NAD + (S,S)-2,3-Butanediol  (cytosol)

9. 3-Butyn-1-al:NAD+ oxidoreductase, EC 1.2.1.3
   H2O + NAD + 3-Butyn-1-al → NADH + 2 H+ + 3-Butynoate  (cytosol)

Subsystem: Butanoate metabolism